MapMan bin: Amino acid metabolism > glutamate group amino acid biosynthesis > glutamate-derived amino acids > ornithine biosynthesis > N2-acetylornithine:glutamate acetyltransferase
Species: Solanum tuberosum
Database: MapMan bin assignment (Mercator4 v7, UniTato)
Identifier: 4.1.1.1.5
Parent bin: Amino acid metabolism > glutamate group amino acid biosynthesis > glutamate-derived amino acids > ornithine biosynthesis

Genes assigned to this bin (1):
- Soltu.DM.09G002560
